# Flagellar assembly - Pseudomonas tussilaginis
KEGG pathway ptus02040
Organism: Pseudomonas tussilaginis (Prokaryotes > Bacteria > other Gammaproteobacteria > Pseudomonas)
Genes are placed on KEGG's reference pathway by orthology. The organism may not use every step.
Only part of this genome's gene assignments is listed here.
Class: Cellular Processes > Cell motility

Genes
  flgB (QC631_017945): flagellar basal-body rod protein FlgB [K02387]
  flgC (QC631_017940): flagellar basal-body rod protein FlgC [K02388]
  flgG (QC631_017915): flagellar basal-body rod protein FlgG [K02392]
  flgH (QC631_017910): flagellar L-ring protein FlgH [K02393]
  flhA (QC631_017710): flagellar biosynthesis protein FlhA [K02400]
  flhB (QC631_017715): flagellar biosynthesis protein FlhB [K02401]
  fliE (QC631_017800): flagellar hook-basal body complex protein FliE [K02408]
  fliI (QC631_017780): flagellum-specific ATP synthase [K02412; EC 7.4.2.8]
  fliM (QC631_017745): flagellar motor switch protein FliM [K02416]
  fliP (QC631_017730): flagellar biosynthesis protein FliP [K02419]
  tcyJ (QC631_000565): L-cystine transport system substrate-binding protein [K02424]
  motA (QC631_023195): flagellar motor stator protein MotA [K02556]
  rpoD (QC631_001515): RNA polymerase primary sigma factor [K03086]
  fleQ (QC631_017815): sigma-54 dependent transcriptional regulator, flagellar regulatory protein [K10941]
